Organism: Eucalyptus grandis
Source: MapMan bin assignment (PLAZA 5.0)

Genes assigned to this bin (1):
- LOC104422645 (eukaryotic translation initiation factor 3 subunit B)

MapMan bin: Protein biosynthesis > translation initiation > Pre-Initiation Complex (PIC) module > eIF3 mRNA-to-PIC binding complex > component eIF3b
Identifier: 17.4.1.3.2
Parent bin: Protein biosynthesis > translation initiation > Pre-Initiation Complex (PIC) module > eIF3 mRNA-to-PIC binding complex
